C5-Branched dibasic acid metabolism in Schistosoma mansoni
Subsystem of Path2Models BMID000000140991, a genome-scale metabolic model of Schistosoma mansoni. It holds 1 reaction and 2 genes.
The model assigns no subsystems; reactions are grouped by the KEGG pathway of their KEGG reaction, so a group may be only a fragment of its pathway. Arrows are two-way because the pipeline did not curate directions.

1. pyruvate:pyruvate acetaldehydetransferase (decarboxylating) (MNXR392_i), EC 2.2.1.6, 4.1.3.18
   H(+) + 2 pyruvate ⇌ CO(2) + 2-acetyllactate  (intracellular)
   Genes: MetaCyc_SMP_005390_2_MONOMER or MetaCyc_SMP_005390_1_MONOMER
   KEGG R00006, R00226